RNA polymerase - Thiomicrorhabdus xiamenensis
KEGG pathway txa03020
Organism: Thiomicrorhabdus xiamenensis (Prokaryotes > Bacteria > other Gammaproteobacteria > Thiomicrorhabdus)
The steps and any description are KEGG's general ones. This genome's genes are matched to them by orthology.
Class: Genetic Information Processing > Transcription

Genes
* rpoB (HQN79_01950): DNA-directed RNA polymerase subunit beta [K03043; EC 2.7.7.6]
* rpoC (HQN79_01955): DNA-directed RNA polymerase subunit beta' [K03046; EC 2.7.7.6]
* rpoA (HQN79_02105): DNA-directed RNA polymerase subunit alpha [K03040; EC 2.7.7.6]
* HQN79_11700: DNA-directed RNA polymerase subunit omega [K03060; EC 2.7.7.6]
